Fatty acid beta-oxidation in Shewanella halifaxensis HAW-EB4

Class: Lipid metabolism. Proteins placed by automatic annotation (unreviewed entries).

Member: long-chain-acyl-CoA dehydrogenase (EC 1.3.8.8); medium-chain acyl-CoA dehydrogenase (EC 1.3.8.7). Genes: Shal_1266 (B0TKN3), Shal_1890 (B0TRN7), Shal_1946 (B0TSD1)
  a long-chain 2,3-saturated fatty acyl-CoA + oxidized [electron-transfer flavoprotein] + H(+) = a long-chain (2E)-enoyl-CoA + reduced [electron-transfer flavoprotein] [RHEA:17721]
  a medium-chain 2,3-saturated fatty acyl-CoA + oxidized [electron-transfer flavoprotein] + H(+) = a medium-chain (2E)-enoyl-CoA + reduced [electron-transfer flavoprotein] [RHEA:14477]
Member: acetyl-CoA C-acyltransferase (EC 2.3.1.16). Genes: fadA (Shal_0015, B0TLB8)
  an acyl-CoA + acetyl-CoA = a 3-oxoacyl-CoA + CoA [RHEA:21564]
